# Phytohormone action > auxin > transport > auxin efflux transporter (PILS)

Organism: Spirodela polyrhiza
Source: MapMan bin assignment (MapMan store resource 545)

Genes assigned to this bin (6):
spipo29g0011300, spipo1g0054100, spipo6g0057700, spipo28g0006100, spipo14g0039300, spipo0g0181500

Identifier: 11.2.4.2
Parent bin: Phytohormone action > auxin > transport
